Organism: Agrobacterium bohemicum. Proteins placed by automatic annotation (unreviewed entries).

Sub-pathway: L-tryptophan from chorismate
Step 1 of 5: anthranilate synthase (EC 4.1.3.27). Genes: ATO67_04330 (A0A135P371)
  chorismate + L-glutamine = anthranilate + pyruvate + L-glutamate + H(+) [RHEA:21732]
Step 2 of 5: anthranilate phosphoribosyltransferase (EC 2.4.2.18). Genes: trpD (ATO67_01380, A0A135P5K5)
  N-(5-phospho-beta-D-ribosyl)anthranilate + diphosphate = 5-phospho-alpha-D-ribose 1-diphosphate + anthranilate [RHEA:11768]
Step 3 of 5: phosphoribosylanthranilate isomerase (EC 5.3.1.24). Genes: trpF (ATO67_07315, A0A135P2B7)
  N-(5-phospho-beta-D-ribosyl)anthranilate = 1-(2-carboxyphenylamino)-1-deoxy-D-ribulose 5-phosphate [RHEA:21540]
Step 4 of 5: indole-3-glycerol-phosphate synthase (EC 4.1.1.48). Genes: trpC (ATO67_01385, A0A135P5J1)
  1-(2-carboxyphenylamino)-1-deoxy-D-ribulose 5-phosphate + H(+) = (1S,2R)-1-C-(indol-3-yl)glycerol 3-phosphate + CO2 + H2O [RHEA:23476]
Step 5 of 5: tryptophan synthase (EC 4.2.1.20). Genes: trpA (ATO67_07325, A0A135P2B2), trpB (ATO67_07320, A0A135P2C9)
  (1S,2R)-1-C-(indol-3-yl)glycerol 3-phosphate + L-serine = D-glyceraldehyde 3-phosphate + L-tryptophan + H2O [RHEA:10532]

Pathway: L-tryptophan biosynthesis (amino-acid biosynthesis) in Agrobacterium bohemicum.
